A KEGG organism pathway
Organism: Guillardia theta (Eukaryotes > Protists > other Eukaryota > Cryptomonads)
Derived from the reference map by orthology, which does not show that the pathway is active here.

## Reactions
- 1-Methylxanthine => 1-Methyluric acid. 1-Methylxanthine + H2O + Oxygen <=> 1-Methyluric acid + Hydrogen peroxide (R07942, EC 1.17.3.2). Catalysed by xanthine dehydrogenase/oxidase: GUITHDRAFT_164776.
- 1,3,7-Trimethyluric acid => 3,6,8-Trimethylallantoin. 1,3,7-Trimethyluric acid + Oxygen + 2 H2O <=> 3,6,8-Trimethylallantoin + CO2 + Hydrogen peroxide (R07981, EC 1.7.3.3). Catalysed by urate oxidase: GUITHDRAFT_161824.
- 1,7-Dimethylxanthine => 1,7-Dimethyluric acid. 1,7-Dimethylxanthine + Oxygen + H2O <=> 1,7-Dimethyluric acid + Hydrogen peroxide (R07977, EC 1.17.3.2). Catalysed by xanthine dehydrogenase/oxidase: GUITHDRAFT_164776.
- Theobromine => 3,7-Dimethyluric acid. Theobromine + H2O + Oxygen <=> 3,7-Dimethyluric acid + Hydrogen peroxide (R07978, EC 1.17.3.2). Catalysed by xanthine dehydrogenase/oxidase: GUITHDRAFT_164776.
- 7-Methylxanthine => 7-Methyluric acid. 7-Methylxanthine + Oxygen + H2O <=> 7-Methyluric acid + Hydrogen peroxide (R07979, EC 1.17.3.2). Catalysed by xanthine dehydrogenase/oxidase: GUITHDRAFT_164776.

Name of this pathway: Caffeine metabolism - Guillardia theta
KEGG pathway gtt00232
Class: Metabolism > Biosynthesis of other secondary metabolites
